Pathway: Ascorbate and aldarate metabolism - Pseudomonas simiae PCL1751
KEGG pathway pfw00053
Organism: Pseudomonas simiae PCL1751 (Prokaryotes > Bacteria > other Gammaproteobacteria > Pseudomonas)
The steps and any description are KEGG's general ones. This genome's genes are matched to them by orthology.
Class: Metabolism > Carbohydrate metabolism

Reactions:
  UDP-glucose => UDP-glucuronate. UDP-glucose + H2O + 2 NAD+ <=> UDP-glucuronate + 2 NADH + 2 H+ (R00286, EC 1.1.1.22). Catalysed by UDPglucose 6-dehydrogenase: udg (PF1751_v1c26940).
  L-Gulonate <=> L-Gulono-1,4-lactone. L-Gulono-1,4-lactone + H2O <=> L-Gulonate (R02933, EC 3.1.1.17). Catalysed by gluconolactonase: PF1751_v1c28910.
  L-Galactose => L-Galactono-1,4-lactone. L-Galactose + NAD+ <=> L-Galactono-1,4-lactone + NADH + H+ (R07675, EC 1.1.1.122). Catalysed by D-threo-aldose 1-dehydrogenase: PF1751_v1c22240.
  D-Glucuronolactone <=> D-Glucarate. D-Glucuronolactone + NAD+ + 2 H2O <=> D-Glucarate + NADH + H+ (R02957, EC 1.2.1.3). Catalysed by aldehyde dehydrogenase (NAD+): aldA (PF1751_v1c20960), PF1751_v1c28580, aldA (PF1751_v1c35500).
  D-Glucarate <=> 5-Dehydro-4-deoxy-D-glucarate. D-Glucarate <=> 5-Dehydro-4-deoxy-D-glucarate + H2O (R02752, EC 4.2.1.40). Catalysed by glucarate dehydratase: PF1751_v1c37540.
  5-Dehydro-4-deoxy-D-glucarate <=> 2,5-Dioxopentanoate. 5-Dehydro-4-deoxy-D-glucarate <=> 2,5-Dioxopentanoate + H2O + CO2 (R02279, EC 4.2.1.41). Catalysed by 5-dehydro-4-deoxyglucarate dehydratase: PF1751_v1c08190.
  2,5-Dioxopentanoate <=> 2-Oxoglutarate. 2,5-Dioxopentanoate + NADP+ + H2O <=> 2-Oxoglutarate + NADPH + H+ (R00264, EC 1.2.1.26, 1.2.1.3). Catalysed by aldehyde dehydrogenase (NAD+): aldA, PF1751_v1c28580; 2,5-dioxopentanoate dehydrogenase: aldH (PF1751_v1c20650), aldH (PF1751_v1c27930).
  D-Glucarate <=> 2-Dehydro-3-deoxy-D-glucarate. D-Glucarate <=> 2-Dehydro-3-deoxy-D-glucarate + H2O (R08056, EC 4.2.1.40). Catalysed by glucarate dehydratase: PF1751_v1c37540.
  D-Galacturonate => D-Galactaro-1,5-lactone. D-Galacturonate + NAD+ <=> D-Galactaro-1,5-lactone + NADH + H+ (R10841, EC 1.1.1.203). Catalysed by uronate dehydrogenase: PF1751_v1c33860, PF1751_v1c43190.
  L-Arabinonate <=> 2-Dehydro-3-deoxy-L-arabinonate. L-Arabinonate <=> 2-Dehydro-3-deoxy-L-arabinonate + H2O (R02522, EC 4.2.1.25). Catalysed by L-arabonate dehydrase: PF1751_v1c20620.
  D-Galactarate <=> 5-Dehydro-4-deoxy-D-glucarate. D-Galactarate <=> 5-Dehydro-4-deoxy-D-glucarate + H2O (R05608, EC 4.2.1.42). Catalysed by galactarate dehydratase: garD (PF1751_v1c08220).
